TRNA-queuosine biosynthesis in Oryzomonas rubra

Class: tRNA modification. Proteins placed by automatic annotation (unreviewed entries).

Member: preQ1 synthase (EC 1.7.1.13). Genes: queF (ET418_08365, A0A5A9XHA9)
  7-aminomethyl-7-carbaguanine + 2 NADP(+) = 7-cyano-7-carbaguanine + 2 NADPH + 3 H(+) [RHEA:13409]
Member: tRNA-guanosine(34) preQ1 transglycosylase (EC 2.4.2.29). Genes: tgt (ET418_00485, A0A5A9XPD3), tgt (ET418_01815, A0A5A9XT81)
  7-aminomethyl-7-carbaguanine + guanosine(34) in tRNA = 7-aminomethyl-7-carbaguanosine(34) in tRNA + guanine [RHEA:24104]
Member: S-adenosylmethionine:tRNA ribosyltransferase-isomerase (EC 2.4.99.17). Genes: queA (ET418_01820, A0A5A9XR30)
  7-aminomethyl-7-carbaguanosine(34) in tRNA + S-adenosyl-L-methionine = epoxyqueuosine(34) in tRNA + adenine + L-methionine + 2 H(+) [RHEA:32155]
Member: epoxyqueuosine reductase (EC 1.17.99.6). Genes: queH (ET418_02160, A0A5A9XS26)
  epoxyqueuosine(34) in tRNA + AH2 = queuosine(34) in tRNA + A + H2O [RHEA:32159]
